Glycine biosynthesis in Haloarcula quadrata

Class: Amino-acid biosynthesis. Proteins placed by automatic annotation (unreviewed entries).

Sub-pathway: glycine from L-serine
Step 1 of 1: glycine hydroxymethyltransferase (EC 2.1.2.1). Genes: glyA (BDK61_2030, A0A495R742)
  (6R)-5,10-methylene-5,6,7,8-tetrahydrofolate + glycine + H2O = (6S)-5,6,7,8-tetrahydrofolate + L-serine [RHEA:15481]
